Anaplerotic Reactions in Thiothrix nivea DSM 5205
Subsystem of EMBL GEMs Thiothrix nivea DSM 5205, a genome-scale metabolic model of Thiothrix nivea DSM 5205. It holds 8 reactions and 9 genes.
The model file names no subsystems; reactions are grouped by the subsystem or pathway that their identifiers have in BiGG, VMH, KEGG or MetaCyc, so a group may be only a fragment of its pathway.

1. Isocitrate lyase, EC 4.1.3.1
   Isocitrate → Glyoxylate + Succinate  (cytosol)
   Genes: WP_002709925.1

2. Malate synthase, EC 2.3.3.9
   Acetyl-CoA + Glyoxylate + H2O → CoA + H+ + L-Malate  (cytosol)
   Genes: WP_002709374.1

3. Malic enzyme (NAD), EC 1.1.1.39
   L-Malate + NAD+ → CO2 + NADH + Pyruvate  (cytosol)
   Genes: WP_002708853.1

4. Malic enzyme (NADP), EC 1.1.1.40
   L-Malate + NADP+ → CO2 + NADPH + Pyruvate  (cytosol)
   Genes: WP_002708853.1 or WP_002708910.1

5. Inorganic diphosphatase, EC 3.6.1.1
   H2O + Diphosphate → H+ + 2 Phosphate  (cytosol)
   Genes: WP_002708090.1 or WP_002709564.1

6. Inorganic triphosphatase, EC 3.6.1.25
   H2O + Inorganic triphosphate → H+ + Phosphate + Diphosphate  (cytosol)
   Genes: WP_002708090.1

7. Phosphoenolpyruvate carboxylase, EC 4.1.1.31
   CO2 + H2O + Phosphoenolpyruvate → H+ + Oxaloacetate + Phosphate  (cytosol)
   Genes: WP_002709887.1

8. Phosphoenolpyruvate carboxykinase, EC 4.1.1.49
   ATP + Oxaloacetate → ADP + CO2 + Phosphoenolpyruvate  (cytosol)
   Genes: WP_002707916.1 or WP_002710794.1

Genes: WP_002709925.1, WP_002709374.1, WP_002708853.1, WP_002708910.1, WP_002708090.1, WP_002709564.1, WP_002709887.1, WP_002707916.1, WP_002710794.1